Secondary metabolism > terpenoids > carotenoid biosynthesis > apocarotenoids > zaxinone synthase (ZAS)
Hordeum vulgare, MapMan bin assignment (PLAZA 5.0)

Identifier: 9.1.6.3.3
Parent bin: Secondary metabolism > terpenoids > carotenoid biosynthesis > apocarotenoids

Genes assigned to this bin (4):
Horvu_MOREX_1H01G004700 Horvu_MOREX_3H01G657600 Horvu_MOREX_4H01G452400 Horvu_MOREX_5H01G309900
